# Ca3
Organism: Mus musculus (translated from human by orthology)
Evidence: text mining, prediction, high-throughput screens or automatic expansion of pathway diagrams; not curated as such by hand
Identifier: P16015
Protein name: Carbonic anhydrase 3

Text-mined or predicted regulation:
Ahr represses transcription of Ca3 [ExTRI, GEREDB; PMID 15930751]
Mecom represses transcription of Ca3 [ExTRI, GEREDB; PMID 20015077]
Transcription factors without a cited paper, each regulates transcription of Ca3: Cebpa, Ctcf, E2f1, Esr1, Foxa1 [PAZAR, DoRothEA confidence D]; Eomes, Lef1 [ReMap, DoRothEA confidence D]